Free fatty acids regulate insulin secretion

Organism: Saccharomyces cerevisiae
Source: Reactome R-SCE-400451; GO: positive regulation of insulin secretion (GO:0032024)

Inferred computationally, by protein orthology, from the curated human pathway; names of forms and residue numbers follow that pathway's proteins.

Part of: Regulation of insulin secretion
Contains the pathways:
- Intracellular metabolism of fatty acids regulates insulin secretion

Evidence (PubMed): 17130640, 17395749, 18827341, 15047616, 18606873

Members (sub-pathways included) (3): FAA1, FAA3, FAA4